eciYali_batch (ecModels, model): Selenocompound metabolism
Organism: Yarrowia lipolytica CLIB122
20 reactions and 10 genes.

reaction | equation | compartment | EC | gene rule | PMID
y000730No1: methionyl-tRNA synthetase (No1) | ATP [mitochondrion] + L-methionine [mitochondrion] + tRNA(Met), mitchondrial [mitochondrion] + 0.00067751 prot_Q6CAE1 [cytoplasm] → AMP [mitochondrion] + diphosphate [mitochondrion] + Met-tRNA(Met) [mitochondrion] | several | - | YALI0D03619g | -
y001025No1: sulfate adenylyltransferase (No1) | ATP + H+ + sulphate + 1.1384e-05 prot_Q6CFD2 → 5'-adenylyl sulfate + diphosphate | cytoplasm | - | YALI0B08184g | -
y001038No1: thioredoxin reductase (NADPH) (No1) | H+ + NADPH + TRX1 disulphide + 8.3417e-06 prot_Q6C7L4 → NADP(+) + TRX1 | cytoplasm | - | YALI0D27126g | -
arm_y001039: thioredoxin reductase (NADPH) (arm) | H+ + NADPH + TRX1 disulphide → pmet_y001039 | mitochondrion | - | (YALI0F01496g and YALI0D27126g) or (YALI0F01496g and YALI0E18029g) | -
y001039No1: thioredoxin reductase (NADPH) (No1) | 8.3417e-06 prot_Q6C7L4 [cytoplasm] + pmet_y001039 [mitochondrion] → NADP(+) [mitochondrion] + TRX1 [mitochondrion] | several | - | YALI0D27126g | -
y001039No2: thioredoxin reductase (NADPH) (No2) | 3.0864e-07 prot_Q6C5H4 [cytoplasm] + pmet_y001039 [mitochondrion] → NADP(+) [mitochondrion] + TRX1 [mitochondrion] | several | - | YALI0E18029g | -
y000085No1: 5-methyltetrahydropteroyltriglutamate-homocysteine S-methyltransferase (No1) | 5-methyltetrahydropteroyltri-L-glutamic acid + L-homocysteine + 0.00061728 prot_Q6C638 → L-methionine + tetrahydropteroyltri-L-glutamic acid | cytoplasm | - | YALI0E12683g | -
y000729No1: methionyl-tRNA synthetase (No1) | ATP + L-methionine + tRNA(Met) + 0.00067751 prot_Q6BZY8 → AMP + diphosphate + Met-tRNA(Met) | cytoplasm | - | YALI0F29843g | -
y000308No1: cystathionine b-lyase (No1) | H2O + L-cystathionine + 0.00030525 prot_Q6CAR4 → ammonium + L-homocysteine + pyruvate | cytoplasm | - | YALI0D00605g | -
y000727No1: methionine synthase (No1) | 5-methyltetrahydrofolate + L-homocysteine + 0.00061728 prot_Q6C638 → H+ + L-methionine + THF | cytoplasm | - | YALI0E12683g | -
arm_y000310: cystathionine g-lyase (arm) | H2O + L-cystathionine → pmet_y000310 | cytoplasm | - | YALI0D00605g or YALI0F05874g | -
y000310No1: cystathionine g-lyase (No1) | 0.00030525 prot_Q6CAR4 + pmet_y000310 → 2-oxobutanoate + ammonium + L-cysteine | cytoplasm | - | YALI0D00605g | -
y000311No1: cystathionine gamma-synthase (No1) | L-cysteine + O-acetyl-L-homoserine + 2.2957e-06 prot_Q6C8S4 → acetate + H+ + L-cystathionine | cytoplasm | - | YALI0D17402g | -
arm_y000815_REV: O-succinylhomoserine lyase (L-cysteine) (reversible) (arm) | H+ + L-cystathionine + succinate → pmet_y000815_REV | cytoplasm | - | YALI0D00605g or YALI0F05874g | -
y000815_REVNo1: O-succinylhomoserine lyase (L-cysteine) (reversible) (No1) | 0.00030525 prot_Q6CAR4 + pmet_y000815_REV → L-cysteine + O-succinyl-L-homoserine | cytoplasm | - | YALI0D00605g | -
arm_y000815: O-succinylhomoserine lyase (L-cysteine) (arm) | L-cysteine + O-succinyl-L-homoserine → pmet_y000815 | cytoplasm | - | YALI0D00605g or YALI0F05874g | -
y000815No1: O-succinylhomoserine lyase (L-cysteine) (No1) | 0.00021872 prot_Q6CAR4 + pmet_y000815 → H+ + L-cystathionine + succinate | cytoplasm | - | YALI0D00605g | -
y000815No2: O-succinylhomoserine lyase (L-cysteine) (No2) | 0.0018519 prot_Q6C2Q9 + pmet_y000815 → H+ + L-cystathionine + succinate | cytoplasm | - | YALI0F05874g | -
y000815_REVNo2: O-succinylhomoserine lyase (L-cysteine) (reversible) (No2) | 0.00015347 prot_Q6C2Q9 + pmet_y000815_REV → L-cysteine + O-succinyl-L-homoserine | cytoplasm | - | YALI0F05874g | -
y000310No2: cystathionine g-lyase (No2) | pmet_y000310 + 0.00015347 prot_Q6C2Q9 → 2-oxobutanoate + ammonium + L-cysteine | cytoplasm | - | YALI0F05874g | -